MapMan bin: RNA processing > pre-RNA splicing > U2-type-intron-specific major spliceosome > U1/U2/U4/U5-associated Sm accessory ribonucleoprotein complex
Species: Spirodela polyrhiza
Database: MapMan bin assignment (MapMan store resource 545)
Identifier: 16.1.1.6
Parent bin: RNA processing > pre-RNA splicing > U2-type-intron-specific major spliceosome
Child terms with annotated genes: RNA processing > pre-RNA splicing > U2-type-intron-specific major spliceosome > U1/U2/U4/U5-associated Sm accessory ribonucleoprotein complex > component Sm-B (1); RNA processing > pre-RNA splicing > U2-type-intron-specific major spliceosome > U1/U2/U4/U5-associated Sm accessory ribonucleoprotein complex > component Sm-D1 (1); RNA processing > pre-RNA splicing > U2-type-intron-specific major spliceosome > U1/U2/U4/U5-associated Sm accessory ribonucleoprotein complex > component Sm-D2 (2); RNA processing > pre-RNA splicing > U2-type-intron-specific major spliceosome > U1/U2/U4/U5-associated Sm accessory ribonucleoprotein complex > component Sm-D3 (2); RNA processing > pre-RNA splicing > U2-type-intron-specific major spliceosome > U1/U2/U4/U5-associated Sm accessory ribonucleoprotein complex > component Sm-E (1); RNA processing > pre-RNA splicing > U2-type-intron-specific major spliceosome > U1/U2/U4/U5-associated Sm accessory ribonucleoprotein complex > component Sm-F (1); RNA processing > pre-RNA splicing > U2-type-intron-specific major spliceosome > U1/U2/U4/U5-associated Sm accessory ribonucleoprotein complex > component Sm-G (2)

RNA processing > pre-RNA splicing > U2-type-intron-specific major spliceosome > U1/U2/U4/U5-associated Sm accessory ribonucleoprotein complex > component Sm-B (1):
- spipo14g0003500

RNA processing > pre-RNA splicing > U2-type-intron-specific major spliceosome > U1/U2/U4/U5-associated Sm accessory ribonucleoprotein complex > component Sm-D1 (1):
spipo12g0021100

RNA processing > pre-RNA splicing > U2-type-intron-specific major spliceosome > U1/U2/U4/U5-associated Sm accessory ribonucleoprotein complex > component Sm-D2 (2):
spipo3g0033700, spipo3g0033900

RNA processing > pre-RNA splicing > U2-type-intron-specific major spliceosome > U1/U2/U4/U5-associated Sm accessory ribonucleoprotein complex > component Sm-D3 (2):
- spipo11g0045700
- spipo16g0023100

RNA processing > pre-RNA splicing > U2-type-intron-specific major spliceosome > U1/U2/U4/U5-associated Sm accessory ribonucleoprotein complex > component Sm-E (1):
spipo3g0078800

RNA processing > pre-RNA splicing > U2-type-intron-specific major spliceosome > U1/U2/U4/U5-associated Sm accessory ribonucleoprotein complex > component Sm-F (1):
spipo8g0024300

RNA processing > pre-RNA splicing > U2-type-intron-specific major spliceosome > U1/U2/U4/U5-associated Sm accessory ribonucleoprotein complex > component Sm-G (2):
- spipo25g0018700
- spipo14g0040800
